AGORA2 Bifidobacterium animalis subsp animalis ATCC 27672: Vitamin B12 metabolism
Organism: Bifidobacterium animalis subsp animalis ATCC 27672
6 reactions.

1. Cobinamide adenyltransferase, EC 2.5.1.17
   ATP + Cobinamide + H+ ⇌ Adenosyl cobinamide + triphosphate(5-)  (cytosol)

2. Adenosyl cobinamide kinase, EC 2.7.1.156
   Adenosyl cobinamide + ATP → Adenosyl cobinamide phosphate + ADP + H+  (cytosol)

3. Adenosyl cobinamide phosphate guanyltransferase, EC 2.7.1.156
   Adenosyl cobinamide phosphate + GTP + H+ → Adenosine-GDP-cobinamide + Diphosphate  (cytosol)

4. Adenosylcobalamin 5-phosphate synthase, EC 3.1.3.73
   Adenosine-GDP-cobinamide + N1-(alpha-D-ribosyl)-5,6-dimethylbenzimidazole → Adenosylcobalamin + GMP + H+  (cytosol)

5. Oxygen Independent coproporphyrinogen-III oxidase, EC 1.3.99.22
   2 S-Adenosyl-L-methionine + Coproporphyrinogen III → 2 CO2 + 2 5-Deoxyadenosine + 2 L-methionine + Protoporphyrinogen IX  (cytosol)

6. alpha-ribazole 5-phosphate phosphatase, EC 3.1.3.-
   N1-(5-Phospho-alpha-D-ribosyl)-5,6-dimethylbenzimidazole + H2O → phosphate + N1-(alpha-D-ribosyl)-5,6-dimethylbenzimidazole  (cytosol)